Pathway: Purine metabolism - Methylophaga pinxianii
KEGG pathway mpin00230
Organism: Methylophaga pinxianii (Prokaryotes > Bacteria > other Gammaproteobacteria > Methylophaga)
Projected from a reference pathway through KEGG orthologs, so not all of it need apply to this organism.
Class: Metabolism > Nucleotide metabolism

[De novo purine biosynthesis, PRPP + glutamine => IMP (module M00048, complete in this genome)]
(1) 5-Phospho-alpha-D-ribose 1-diphosphate + L-Glutamine => 5-Phosphoribosylamine. 5-Phosphoribosylamine + Diphosphate + L-Glutamate <=> L-Glutamine + 5-Phospho-alpha-D-ribose 1-diphosphate + H2O (R01072, EC 2.4.2.14). Catalysed by amidophosphoribosyltransferase: purF (LGT42_008535).
(2) 5-Phosphoribosylamine => 5'-Phosphoribosylglycinamide. ATP + 5-Phosphoribosylamine + Glycine <=> ADP + Orthophosphate + 5'-Phosphoribosylglycinamide (R04144, EC 6.3.4.13). Catalysed by phosphoribosylamine---glycine ligase: purD (LGT42_000600).
(3) 5'-Phosphoribosylglycinamide => 5'-Phosphoribosyl-N-formylglycinamide. 10-Formyltetrahydrofolate + 5'-Phosphoribosylglycinamide <=> Tetrahydrofolate + 5'-Phosphoribosyl-N-formylglycinamide (R04325, EC 2.1.2.2). Catalysed by phosphoribosylglycinamide formyltransferase 1: purN (LGT42_008340).
(4) 5'-Phosphoribosyl-N-formylglycinamide => 2-(Formamido)-N1-(5'-phosphoribosyl)acetamidine. ATP + 5'-Phosphoribosyl-N-formylglycinamide + L-Glutamine + H2O <=> ADP + Orthophosphate + 2-(Formamido)-N1-(5'-phosphoribosyl)acetamidine + L-Glutamate (R04463, EC 6.3.5.3). Catalysed by phosphoribosylformylglycinamidine synthase: purL (LGT42_007795).
(5) 2-(Formamido)-N1-(5'-phosphoribosyl)acetamidine => Aminoimidazole ribotide. ATP + 2-(Formamido)-N1-(5'-phosphoribosyl)acetamidine <=> ADP + Orthophosphate + Aminoimidazole ribotide (R04208, EC 6.3.3.1). Catalysed by phosphoribosylformylglycinamidine cyclo-ligase: purM (LGT42_008345).
(6) Aminoimidazole ribotide => 5-Carboxyamino-1-(5-phospho-D-ribosyl)imidazole. ATP + Aminoimidazole ribotide + HCO3- <=> ADP + Orthophosphate + 5-Carboxyamino-1-(5-phospho-D-ribosyl)imidazole (R07404, EC 6.3.4.18). Catalysed by 5-(carboxyamino)imidazole ribonucleotide synthase: LGT42_001685.
(7) 5-Carboxyamino-1-(5-phospho-D-ribosyl)imidazole <=> 1-(5-Phospho-D-ribosyl)-5-amino-4-imidazolecarboxylate (R07405, EC 5.4.99.18). Catalysed by 5-(carboxyamino)imidazole ribonucleotide mutase: purE (LGT42_001690).
(8) 1-(5-Phospho-D-ribosyl)-5-amino-4-imidazolecarboxylate <=> 1-(5'-Phosphoribosyl)-5-amino-4-(N-succinocarboxamide)-imidazole. ATP + 1-(5-Phospho-D-ribosyl)-5-amino-4-imidazolecarboxylate + L-Aspartate <=> ADP + Orthophosphate + 1-(5'-Phosphoribosyl)-5-amino-4-(N-succinocarboxamide)-imidazole (R04591, EC 6.3.2.6). Catalysed by phosphoribosylaminoimidazole-succinocarboxamide synthase: LGT42_007675.
(9) 1-(5'-Phosphoribosyl)-5-amino-4-(N-succinocarboxamide)-imidazole <=> 1-(5'-Phosphoribosyl)-5-amino-4-imidazolecarboxamide. 1-(5'-Phosphoribosyl)-5-amino-4-(N-succinocarboxamide)-imidazole <=> Fumarate + 1-(5'-Phosphoribosyl)-5-amino-4-imidazolecarboxamide (R04559, EC 4.3.2.2). Catalysed by adenylosuccinate lyase: purB (LGT42_008285).
(10) 1-(5'-Phosphoribosyl)-5-amino-4-imidazolecarboxamide => 1-(5'-Phosphoribosyl)-5-formamido-4-imidazolecarboxamide. 10-Formyltetrahydrofolate + 1-(5'-Phosphoribosyl)-5-amino-4-imidazolecarboxamide <=> Tetrahydrofolate + 1-(5'-Phosphoribosyl)-5-formamido-4-imidazolecarboxamide (R04560, EC 2.1.2.3). Catalysed by phosphoribosylaminoimidazolecarboxamide formyltransferase / IMP cyclohydrolase: purH (LGT42_002165).
(11) 1-(5'-Phosphoribosyl)-5-formamido-4-imidazolecarboxamide <=> IMP. IMP + H2O <=> 1-(5'-Phosphoribosyl)-5-formamido-4-imidazolecarboxamide (R01127, EC 3.5.4.10). Catalysed by phosphoribosylaminoimidazolecarboxamide formyltransferase / IMP cyclohydrolase: purH.

[Guanine ribonucleotide biosynthesis, IMP => GDP,GTP (module M00050, complete in this genome)]
(1) IMP => Xanthosine 5'-phosphate. IMP + NAD+ + H2O <=> Xanthosine 5'-phosphate + NADH + H+ (R01130, EC 1.1.1.205). Catalysed by IMP dehydrogenase: guaB (LGT42_003955).
(2) Xanthosine 5'-phosphate => GMP. ATP + Xanthosine 5'-phosphate + Ammonia <=> AMP + Diphosphate + GMP (R01230, EC 6.3.5.2). Catalysed by GMP synthase (glutamine-hydrolysing): guaA (LGT42_003950). Alternatively: ATP + Xanthosine 5'-phosphate + L-Glutamine + H2O <=> AMP + Diphosphate + GMP + L-Glutamate (R01231, EC 6.3.5.2). Catalysed by GMP synthase (glutamine-hydrolysing): guaA.
(3) GMP <=> GDP. ATP + GMP <=> ADP + GDP (R00332, EC 2.7.4.8). Catalysed by guanylate kinase: gmk (LGT42_004865).
(4) GDP <=> GTP. ATP + GDP <=> ADP + GTP (R00330, EC 2.7.4.6). Catalysed by nucleoside-diphosphate kinase: ndk (LGT42_006840).

[Adenine ribonucleotide biosynthesis, IMP => ADP,ATP (module M00049, complete in this genome)]
(1) IMP => N6-(1,2-Dicarboxyethyl)-AMP. GTP + IMP + L-Aspartate <=> GDP + Orthophosphate + N6-(1,2-Dicarboxyethyl)-AMP (R01135, EC 6.3.4.4). Catalysed by adenylosuccinate synthase: LGT42_007005.
(2) N6-(1,2-Dicarboxyethyl)-AMP => AMP. N6-(1,2-Dicarboxyethyl)-AMP <=> Fumarate + AMP (R01083, EC 4.3.2.2). Catalysed by adenylosuccinate lyase: purB.
(3) AMP <=> ADP. ATP + AMP <=> 2 ADP (R00127, EC 2.7.4.3). Catalysed by adenylate kinase: LGT42_005090.
(4) ADP <=> ATP. ATP + NDP <=> ADP + Nucleoside triphosphate (R00331, EC 2.7.4.6). Catalysed by nucleoside-diphosphate kinase: ndk.

[Deoxyribonucleotide biosynthesis, ADP/GDP/CDP/UDP => dATP/dGTP/dCTP/dUTP (module M00053, complete in this genome)]
(1) ADP => dADP. dADP + Thioredoxin disulfide + H2O <=> Thioredoxin + ADP (R02017, EC 1.17.4.1). Catalysed by ribonucleoside-diphosphate reductase alpha chain: LGT42_009220; ribonucleoside-diphosphate reductase beta chain: LGT42_009225.
(2) dADP <=> dATP. ATP + dADP <=> ADP + dATP (R01137, EC 2.7.4.6). Catalysed by nucleoside-diphosphate kinase: ndk.
(3) New starting compound: GDP => dGDP. dGDP + Thioredoxin disulfide + H2O <=> GDP + Thioredoxin (R02019, EC 1.17.4.1). Catalysed by ribonucleoside-diphosphate reductase alpha chain: LGT42_009220; ribonucleoside-diphosphate reductase beta chain: LGT42_009225.
(4) dGDP <=> dGTP. ATP + dGDP <=> ADP + dGTP (R01857, EC 2.7.4.6). Catalysed by nucleoside-diphosphate kinase: ndk.
(5) New starting compound: CDP => dCDP. dCDP + Thioredoxin disulfide + H2O <=> Thioredoxin + CDP (R02024, EC 1.17.4.1). Catalysed by ribonucleoside-diphosphate reductase alpha chain: LGT42_009220; ribonucleoside-diphosphate reductase beta chain: LGT42_009225.
(6) dCDP => dCTP. ATP + dCDP <=> ADP + dCTP (R02326, EC 2.7.4.6). Catalysed by nucleoside-diphosphate kinase: ndk.
(7) New starting compound: UDP => dUDP. dUDP + Thioredoxin disulfide + H2O <=> Thioredoxin + UDP (R02018, EC 1.17.4.1). Catalysed by ribonucleoside-diphosphate reductase alpha chain: LGT42_009220; ribonucleoside-diphosphate reductase beta chain: LGT42_009225.
(8) dUDP => dUTP. ATP + dUDP <=> ADP + dUTP (R02331, EC 2.7.4.6). Catalysed by nucleoside-diphosphate kinase: ndk.

[Adenine ribonucleotide degradation, AMP => Urate (module M00958, partly present)]
(1) AMP => IMP. Reaction R00181. No gene is listed for this step.
(2) IMP => Inosine. IMP + H2O <=> Inosine + Orthophosphate (R01126, EC 3.1.3.5). Catalysed by 5'-nucleotidase: LGT42_008490; 5'/3'-nucleotidase: surE (LGT42_004430).
(3) From the substrate of step 1: AMP => Adenosine. AMP + H2O <=> Adenosine + Orthophosphate (R00183, EC 3.1.3.5). Catalysed by 5'-nucleotidase: LGT42_008490; 5'/3'-nucleotidase: surE.
(4) Adenosine => Inosine. Adenosine + H2O <=> Inosine + Ammonia (R01560, EC 3.5.4.4). Catalysed by purine-nucleoside/S-methyl-5'-thioadenosine phosphorylase / adenosine deaminase: pgeF (LGT42_014280).
(5) Inosine <=> Hypoxanthine. Inosine + Orthophosphate <=> Hypoxanthine + alpha-D-Ribose 1-phosphate (R01863, EC 2.4.2.1). Catalysed by purine-nucleoside/S-methyl-5'-thioadenosine phosphorylase / adenosine deaminase: pgeF; purine/pyrimidine-nucleoside phosphorylase: LGT42_006285.
(6) Hypoxanthine => Xanthine. Reaction R01768 or R01769. No gene is listed for this step.
(7) Xanthine => Urate. Reaction R02103 or R02107. No gene is listed for this step.

[Guanine ribonucleotide degradation, GMP => Urate (module M00959, partly present)]
(1) GMP => Guanosine. GMP + H2O <=> Guanosine + Orthophosphate (R01227, EC 3.1.3.5). Catalysed by 5'-nucleotidase: LGT42_008490; 5'/3'-nucleotidase: surE.
(2) Guanosine <=> Guanine. Guanosine + Orthophosphate <=> Guanine + alpha-D-Ribose 1-phosphate (R02147, EC 2.4.2.1). Catalysed by purine-nucleoside/S-methyl-5'-thioadenosine phosphorylase / adenosine deaminase: pgeF; purine/pyrimidine-nucleoside phosphorylase: LGT42_006285.
(3) Guanine => Xanthine. Reaction R01676. No gene is listed for this step.
(4) Xanthine => Urate. Reaction R02103 or R02107. No gene is listed for this step.

[Further reactions]
* D-Ribose 5-phosphate => 5-Phospho-alpha-D-ribose 1-diphosphate. ATP + D-Ribose 5-phosphate <=> AMP + 5-Phospho-alpha-D-ribose 1-diphosphate (R01049, EC 2.7.6.1). Catalysed by ribose-phosphate pyrophosphokinase: LGT42_000550, LGT42_015180.
* 1-(5'-Phosphoribosyl)-5-amino-4-imidazolecarboxamide <=> 5-Amino-4-imidazolecarboxyamide. 1-(5'-Phosphoribosyl)-5-amino-4-imidazolecarboxamide + Diphosphate <=> 5-Amino-4-imidazolecarboxyamide + 5-Phospho-alpha-D-ribose 1-diphosphate (R04378, EC 2.4.2.7). Catalysed by adenine phosphoribosyltransferase: LGT42_008165.
* AMP => Adenine. AMP + H2O <=> Adenine + D-Ribose 5-phosphate (R00182, EC 3.2.2.4). Catalysed by pyrimidine/purine-5'-nucleotide nucleosidase: ppnN (LGT42_000150).
* Hypoxanthine => IMP. IMP + Diphosphate <=> Hypoxanthine + 5-Phospho-alpha-D-ribose 1-diphosphate (R01132, EC 2.4.2.8). Catalysed by hypoxanthine phosphoribosyltransferase: LGT42_012260.
* dAMP <=> dADP. ATP + dAMP <=> ADP + dADP (R01547, EC 2.7.4.3). Catalysed by adenylate kinase: LGT42_005090.
* dAMP <=> Deoxyadenosine. dAMP + H2O <=> Deoxyadenosine + Orthophosphate (R02088, EC 3.1.3.5). Catalysed by 5'-nucleotidase: LGT42_008490; 5'/3'-nucleotidase: surE.
* AMP <=> Adenine. AMP + Diphosphate <=> Adenine + 5-Phospho-alpha-D-ribose 1-diphosphate (R00190, EC 2.4.2.7). Catalysed by adenine phosphoribosyltransferase: LGT42_008165.
* Adenosine <=> AMP. ATP + Adenosine <=> ADP + AMP (R00185, EC 2.7.1.20). Catalysed by adenosine kinase: LGT42_013405.
* Adenosine <=> Adenine. Adenosine + Orthophosphate <=> Adenine + alpha-D-Ribose 1-phosphate (R01561, EC 2.4.2.1). Catalysed by purine-nucleoside/S-methyl-5'-thioadenosine phosphorylase / adenosine deaminase: pgeF; purine/pyrimidine-nucleoside phosphorylase: LGT42_006285.
* Xanthine => Xanthosine 5'-phosphate. Xanthosine 5'-phosphate + Diphosphate <=> Xanthine + 5-Phospho-alpha-D-ribose 1-diphosphate (R02142, EC 2.4.2.8). Catalysed by hypoxanthine phosphoribosyltransferase: LGT42_012260.
* Xanthosine 5'-phosphate => Xanthosine. Xanthosine 5'-phosphate + H2O <=> Xanthosine + Orthophosphate (R02719, EC 3.1.3.5). Catalysed by 5'-nucleotidase: LGT42_008490; 5'/3'-nucleotidase: surE.
* Xanthosine <=> Xanthine. Xanthosine + Orthophosphate <=> Xanthine + alpha-D-Ribose 1-phosphate (R02297, EC 2.4.2.1). Catalysed by purine/pyrimidine-nucleoside phosphorylase: LGT42_006285.
* Urea => HCO3- + Ammonia. Urea + 2 H2O <=> HCO3- + 2 Ammonia (R13420, EC 3.5.1.5). Catalysed by urease subunit alpha: ureC (LGT42_000740); urease subunit beta: LGT42_000745; urease subunit gamma: ureA (LGT42_000750).
* P1,P4-Bis(5'-adenosyl)tetraphosphate => ADP. P1,P4-Bis(5'-adenosyl)tetraphosphate + H2O <=> 2 ADP (R00125, EC 3.6.1.41). Catalysed by bis(5'-nucleosyl)-tetraphosphatase (symmetrical): LGT42_013430.
* Guanine => GMP. GMP + Diphosphate <=> Guanine + 5-Phospho-alpha-D-ribose 1-diphosphate (R01229, EC 2.4.2.8). Catalysed by hypoxanthine phosphoribosyltransferase: LGT42_012260.
* dGTP => dGMP. dGTP + H2O <=> dGMP + Diphosphate (R01855, EC 3.6.1.-). Catalysed by XTP/dITP diphosphohydrolase: rdgB (LGT42_004810).
* dGMP <=> Deoxyguanosine. dGMP + H2O <=> Deoxyguanosine + Orthophosphate (R01968, EC 3.1.3.5). Catalysed by 5'-nucleotidase: LGT42_008490; 5'/3'-nucleotidase: surE.
* dGMP <=> dGDP. ATP + dGMP <=> ADP + dGDP (R02090, EC 2.7.4.8). Catalysed by guanylate kinase: gmk.
* N6-Succino-2-amino-2'-deoxyadenylate => dZMP. N6-Succino-2-amino-2'-deoxyadenylate <=> dZMP + Fumarate (R12851, EC 4.3.2.2). Catalysed by adenylosuccinate lyase: purB.
* dZMP => dZDP. dZMP + ATP <=> dZDP + ADP (R12852, EC 2.7.4.8). Catalysed by guanylate kinase: gmk.
* dZDP => dZTP. dZDP + ATP <=> dZTP + ADP (R12853, EC 2.7.4.6). Catalysed by nucleoside-diphosphate kinase: ndk.
* GTP => Guanosine 3'-diphosphate 5'-triphosphate. ATP + GTP <=> AMP + Guanosine 3'-diphosphate 5'-triphosphate (R00429, EC 2.7.6.5). Catalysed by GTP diphosphokinase / guanosine-3',5'-bis(diphosphate) 3'-diphosphatase: LGT42_004875.
* Guanosine 3'-diphosphate 5'-triphosphate <=> Guanosine 3',5'-bis(diphosphate). Guanosine 3'-diphosphate 5'-triphosphate + H2O <=> Guanosine 3',5'-bis(diphosphate) + Orthophosphate (R03409, EC 3.6.1.11, 3.6.1.40). Catalysed by exopolyphosphatase / guanosine-5'-triphosphate,3'-diphosphate pyrophosphatase: ppx (LGT42_002250).
* Guanosine 3',5'-bis(diphosphate) <=> GDP. Guanosine 3',5'-bis(diphosphate) + H2O <=> GDP + Diphosphate (R00336, EC 3.1.7.2). Catalysed by GTP diphosphokinase / guanosine-3',5'-bis(diphosphate) 3'-diphosphatase: LGT42_004875.
* IDP <=> ITP. ATP + IDP <=> ADP + ITP (R00722, EC 2.7.4.6). Catalysed by nucleoside-diphosphate kinase: ndk.
* ITP => IMP. ITP + H2O <=> IMP + Diphosphate (R00720, EC 3.6.1.66). Catalysed by XTP/dITP diphosphohydrolase: rdgB.
* ADP-ribose => D-Ribose 5-phosphate. ADP-ribose + H2O <=> AMP + D-Ribose 5-phosphate (R01054, EC 3.6.1.13, 3.6.1.-). Catalysed by ADP-ribose diphosphatase: LGT42_008330.
* alpha-D-Ribose 1-phosphate <=> D-Ribose 5-phosphate (R01057, EC 5.4.2.2). Catalysed by phosphoglucomutase: LGT42_008475; phosphomannomutase / phosphoglucomutase: LGT42_014145.
* XTP => Xanthosine 5'-phosphate. XTP + H2O <=> Xanthosine 5'-phosphate + Diphosphate (R02720, EC 3.6.1.66). Catalysed by XTP/dITP diphosphohydrolase: rdgB.
* dIDP <=> dITP. ATP + dIDP <=> ADP + dITP (R03530, EC 2.7.4.6). Catalysed by nucleoside-diphosphate kinase: ndk.
* dITP => 2'-Deoxyinosine 5'-phosphate. dITP + H2O <=> 2'-Deoxyinosine 5'-phosphate + Diphosphate (R03531, EC 3.6.1.66). Catalysed by XTP/dITP diphosphohydrolase: rdgB.
* 3'-AMP => Adenosine. 3'-AMP + H2O <=> Adenosine + Orthophosphate (R01562, EC 3.1.3.6). Catalysed by 5'/3'-nucleotidase: surE.
* Guanosine 3'-phosphate => Guanosine. Guanosine 3'-phosphate + H2O <=> Guanosine + Orthophosphate (R02148, EC 3.1.3.6). Catalysed by 5'/3'-nucleotidase: surE.
* Sulfate => Adenylyl sulfate. ATP + Sulfate <=> Diphosphate + Adenylyl sulfate (R00529, EC 2.7.7.4). Catalysed by sulfate adenylyltransferase subunit 1: cysN (LGT42_013460); sulfate adenylyltransferase subunit 2: cysD (LGT42_013465).
* Adenylyl sulfate => 3'-Phosphoadenylyl sulfate. ATP + Adenylyl sulfate <=> ADP + 3'-Phosphoadenylyl sulfate (R00509, EC 2.7.1.25). Catalysed by adenylylsulfate kinase: cysC (LGT42_011325).

[Modules complete in this genome]
* De novo purine biosynthesis, PRPP + glutamine => IMP (M00048)
* Adenine ribonucleotide biosynthesis, IMP => ADP,ATP (M00049)
* Guanine ribonucleotide biosynthesis, IMP => GDP,GTP (M00050)
* Deoxyribonucleotide biosynthesis, ADP/GDP/CDP/UDP => dATP/dGTP/dCTP/dUTP (M00053)
* PRPP biosynthesis, ribose-5P => PRPP (M00005)
